UMP biosynthesis via salvage pathway in Thermoanaerobacterium aotearoense SCUT27

Class: Pyrimidine metabolism. Proteins placed by automatic annotation (unreviewed entries).

Sub-pathway: UMP from uracil
Step 1 of 1: uracil phosphoribosyltransferase (EC 2.4.2.9). Genes: upp (V518_2642, W9E776)
  UMP + diphosphate = 5-phospho-alpha-D-ribose 1-diphosphate + uracil [RHEA:13017]
